Organism: Qipengyuania pelagi. Proteins placed by automatic annotation (unreviewed entries).

Other members. Genes: lspA (GRI47_11845, A0A844Y9W6), lspA (GRI47_14385, A0A844YE29)

Pathway: lipoprotein biosynthesis (signal peptide cleavage) (protein modification) in Qipengyuania pelagi.
